Organism: Usitatibacter palustris. Proteins placed by automatic annotation (unreviewed entries).

Sub-pathway: 7,8-dihydrofolate from 2-amino-4-hydroxy-6-hydroxymethyl-7,8-dihydropteridine diphosphate and 4-aminobenzoate
Step 2 of 2: tetrahydrofolate synthase (EC 6.3.2.17); dihydrofolate synthase (EC 6.3.2.12). Genes: folC (DSM104440_01491, A0A6M4H4W1)
  (6S)-5,6,7,8-tetrahydrofolyl-(gamma-L-Glu)(n) + L-glutamate + ATP = (6S)-5,6,7,8-tetrahydrofolyl-(gamma-L-Glu)(n+1) + ADP + phosphate + H(+) [RHEA:10580]
  7,8-dihydropteroate + L-glutamate + ATP = 7,8-dihydrofolate + ADP + phosphate + H(+) [RHEA:23584]
  10-formyltetrahydrofolyl-(gamma-L-Glu)(n) + L-glutamate + ATP = 10-formyltetrahydrofolyl-(gamma-L-Glu)(n+1) + ADP + phosphate + H(+) [RHEA:51904]
  (6R)-5,10-methylenetetrahydrofolyl-(gamma-L-Glu)(n) + L-glutamate + ATP = (6R)-5,10-methylenetetrahydrofolyl-(gamma-L-Glu)(n+1) + ADP + phosphate + H(+) [RHEA:51912]

Sub-pathway: 5,6,7,8-tetrahydrofolate from 7,8-dihydrofolate
Step 1 of 1: dihydrofolate reductase (EC 1.5.1.3). Genes: dhfrIII (DSM104440_01276, A0A6M4H6B0)
  (6S)-5,6,7,8-tetrahydrofolate + NADP(+) = 7,8-dihydrofolate + NADPH + H(+) [RHEA:15009]

Not placed at a step:
Other members. Genes: folK (DSM104440_00820, A0A6M4H4Z6)

Pathway: tetrahydrofolate biosynthesis (cofactor biosynthesis) in Usitatibacter palustris.
